# Protein homeostasis > proteolysis > serine-type peptidase activities > S16-class protease (LON)

Organism: Triticum dicoccoides
Source: MapMan bin assignment (PLAZA 5.0)

Genes assigned to this bin (17):
- LOC119276835 (uncharacterized LOC119276835)
- LOC119285898 (LON peptidase N-terminal domain and RING finger protein 1-like)
- LOC119286370 (uncharacterized LOC119286370)
- LOC119287450 (protein cereblon-like)
- LOC119295376 (uncharacterized LOC119295376)
- LOC119302612 (lon protease homolog 2, peroxisomal-like)
- LOC119311291 (lon protease homolog 2, peroxisomal)
- LOC119314656 (lon protease-like)
- LOC119314661 (LON peptidase N-terminal domain and RING finger protein 2-like)
- LOC119326707 (LON peptidase N-terminal domain and RING finger protein 2-like)
- LOC119349047 (protein cereblon-like)
- LOC119353186 (lon protease homolog, mitochondrial-like)
- LOC119354343 (lon protease-like)
- LOC119362304 (lon protease homolog, mitochondrial)
- LOC119363512 (lon protease-like)
- TRIDC3AG040920
- TRIDC4AG024660

Identifier: 19.4.2.4
Parent bin: Protein homeostasis > proteolysis > serine-type peptidase activities
